MapMan bin: DNA damage response > mismatch repair (MMR) > MSH2-x mismatch repair heterodimer components > component MSH3
Species: Arabidopsis thaliana
Database: MapMan bin assignment (MapMan store resource 532)
Identifier: 14.7.1.2
Parent bin: DNA damage response > mismatch repair (MMR) > MSH2-x mismatch repair heterodimer components

Genes assigned to this bin (1):
- MSH3 (homolog of DNA mismatch repair protein MSH3)
